Benzoate degradation - Oceanicoccus sagamiensis
KEGG pathway osg00362
Organism: Oceanicoccus sagamiensis (Prokaryotes > Bacteria > other Gammaproteobacteria > Oceanicoccus)
Derived from the reference map by orthology, which does not show that the pathway is active here.
Class: Metabolism > Xenobiotics biodegradation and metabolism

Reactions
  Cyclohexane-1-carboxylate => trans-4-Hydroxycyclohexanecarboxylate. Cyclohexane-1-carboxylate + 2 Reduced ferredoxin + Oxygen + 2 H+ <=> trans-4-Hydroxycyclohexanecarboxylate + 2 Oxidized ferredoxin + H2O (R13327, EC 1.14.15.40). Catalysed by ferredoxin, 2Fe-2S: BST96_04030.
  3-Oxoadipyl-CoA => Succinyl-CoA + Acetyl-CoA. Succinyl-CoA + Acetyl-CoA <=> CoA + 3-Oxoadipyl-CoA (R00829, EC 2.3.1.16). Catalysed by acetyl-CoA acyltransferase: BST96_14595, BST96_19130.
  2-Carboxy-2,5-dihydro-5-oxofuran-2-acetate <=> 2-Oxo-2,3-dihydrofuran-5-acetate. 2-Carboxy-2,5-dihydro-5-oxofuran-2-acetate <=> 2-Oxo-2,3-dihydrofuran-5-acetate + CO2 (R03470, EC 4.1.1.44). Catalysed by 4-carboxymuconolactone decarboxylase: BST96_02905.
  4-Hydroxybenzoyl-CoA => 4-Hydroxybenzoate. 4-Hydroxybenzoyl-CoA + H2O <=> 4-Hydroxybenzoate + CoA (R01301, EC 3.1.2.23). Catalysed by 4-hydroxybenzoyl-CoA thioesterase: BST96_13745.
  Pimeloyl-CoA => 6-Carboxyhex-2-enoyl-CoA. Pimeloyl-CoA + NAD+ <=> 6-Carboxyhex-2-enoyl-CoA + NADH + H+ (R05311, EC 1.3.1.62). Catalysed by pimeloyl-CoA dehydrogenase small subunit: BST96_16825.
  3-Hydroxypimeloyl-CoA => 3-Oxopimeloyl-CoA. 3-Hydroxypimeloyl-CoA + NAD+ <=> 3-Oxopimeloyl-CoA + NADH + H+ (R05305, EC 1.1.1.35). Catalysed by 3-hydroxyacyl-CoA dehydrogenase / enoyl-CoA hydratase / 3-hydroxybutyryl-CoA epimerase: BST96_02695, BST96_16970; 3-hydroxyacyl-CoA dehydrogenase / enoyl-CoA hydratase / 3-hydroxybutyryl-CoA epimerase / enoyl-CoA isomerase: BST96_19125.
  3-Oxopimeloyl-CoA => Glutaryl-CoA. 3-Oxopimeloyl-CoA + CoA <=> Glutaryl-CoA + Acetyl-CoA (R05586, EC 2.3.1.16). Catalysed by acetyl-CoA acyltransferase: BST96_14595, BST96_19130.
  Crotonoyl-CoA => (S)-3-Hydroxybutanoyl-CoA. (S)-3-Hydroxybutanoyl-CoA <=> Crotonoyl-CoA + H2O (R03026, EC 4.2.1.17). Catalysed by 3-hydroxyacyl-CoA dehydrogenase / enoyl-CoA hydratase / 3-hydroxybutyryl-CoA epimerase: BST96_02695, BST96_16970; 3-hydroxyacyl-CoA dehydrogenase / enoyl-CoA hydratase / 3-hydroxybutyryl-CoA epimerase / enoyl-CoA isomerase: BST96_19125.
  (S)-3-Hydroxybutanoyl-CoA => Acetoacetyl-CoA. (S)-3-Hydroxybutanoyl-CoA + NADP+ <=> Acetoacetyl-CoA + NADPH + H+ (R01976, EC 1.1.1.157). Catalysed by 3-hydroxybutyryl-CoA dehydrogenase: BST96_15000.
  Acetoacetyl-CoA => Acetyl-CoA. 2 Acetyl-CoA <=> CoA + Acetoacetyl-CoA (R00238, EC 2.3.1.16, 2.3.1.9). Catalysed by acetyl-CoA C-acetyltransferase: BST96_14595, BST96_02560, BST96_02625, BST96_02700, BST96_02925, BST96_09085, BST96_16965, BST96_18985; acetyl-CoA acyltransferase: BST96_14595, BST96_19130.
  Glutaconyl-1-CoA => Crotonoyl-CoA. Glutaconyl-1-CoA <=> Crotonoyl-CoA + CO2 (R03028, EC 1.3.8.6, 7.2.4.5). Catalysed by carboxybiotin decarboxylase: BST96_12340.
